MapMan bin: Cytoskeleton organisation > microtubular network > Kinesin microtubule-based motor protein activities > motor protein (Kinesin-6)
Species: Carica papaya
Database: MapMan bin assignment (PLAZA 5.0)
Identifier: 20.1.3.5
Parent bin: Cytoskeleton organisation > microtubular network > Kinesin microtubule-based motor protein activities

Genes assigned to this bin (1):
- Cpa.g.sc26.310
